One subsystem of AGORA2 Leptotrichia hongkongensis JMUB5056, a genome-scale metabolic model of Leptotrichia hongkongensis JMUB5056, version 2.01: 8 reactions and 5 genes.
Reactions are grouped by the subsystem they have in other AGORA2 strains.

1. 5aizc decarboxylase, EC 4.1.1.21
   5-amino-1-(5-phospho-D-ribosyl)imidazole-4-carboxylate + H+ => 5-amino-1-(5-phospho-D-ribosyl)imidazole + CO2  (cytoplasm)
   Genes: (Leptotrichia_hongkongensis_JMUB5056__.RAST.CDS.750 and unknown gene) or Leptotrichia_hongkongensis_JMUB5056__.RAST.CDS.750

2. 5-Nucleotidase (IMP), EC 3.1.3.5, 3.1.3.99
   H2O + IMP => Inosine + phosphate  (cytoplasm)
   Genes: Leptotrichia_hongkongensis_JMUB5056__.RAST.CDS.1984 or Leptotrichia_hongkongensis_JMUB5056__.RAST.CDS.1986

3. Purine-Nucleoside Phosphorylase (Inosine), EC 2.4.2.1, 2.4.2.15
   Inosine + phosphate <=> Hypoxanthine + alpha-D-Ribose 1-phosphate  (cytoplasm)
   Genes: Leptotrichia_hongkongensis_JMUB5056__.RAST.CDS.851

4. Purine-Nucleoside Phosphorylase (Deoxyinosine), EC 2.4.2.1, 2.4.2.4
   Deoxyinosine + phosphate <=> 2-Deoxy-D-ribose 1-phosphate + Hypoxanthine  (cytoplasm)
   Genes: Leptotrichia_hongkongensis_JMUB5056__.RAST.CDS.851

5. Purine-Nucleoside Phosphorylase (Deoxyadenosine), EC 2.4.2.1
   2-deoxyadenosine + phosphate <=> 2-Deoxy-D-ribose 1-phosphate + Adenine  (cytoplasm)
   Genes: Leptotrichia_hongkongensis_JMUB5056__.RAST.CDS.851

6. Purine-Nucleoside Phosphorylase (Deoxyguanosine), EC 2.4.2.1, 2.4.2.4
   Deoxyguanosine + phosphate <=> 2-Deoxy-D-ribose 1-phosphate + Guanine  (cytoplasm)
   Genes: Leptotrichia_hongkongensis_JMUB5056__.RAST.CDS.851

7. Purine-Nucleoside Phosphorylase (Guanosine), EC 2.4.2.1, 2.4.2.15
   Guanosine + phosphate <=> Guanine + alpha-D-Ribose 1-phosphate  (cytoplasm)
   Genes: Leptotrichia_hongkongensis_JMUB5056__.RAST.CDS.851

8. Xanthine phosphoribosyltransferase, reversible, EC 2.4.2.22, 2.4.2.8
   Diphosphate + Xanthosine 5-phosphate <=> 5-Phospho-alpha-D-ribose 1-diphosphate + Xanthine  (cytoplasm)
   Genes: Leptotrichia_hongkongensis_JMUB5056__.RAST.CDS.983

Subsystem: Purine catabolism